Serpinb6
Organism: Mus musculus (translated from human by orthology)
Evidence: text mining, prediction, high-throughput screens or automatic expansion of pathway diagrams; not curated as such by hand
Identifier: Q60854
Protein name: Serpin B6

Text-mined or predicted regulation:
- Cebpb (CCAAT/enhancer-binding protein beta) represses transcription of Serpinb6 [GEREDB; PMID 8636096]
- Irf1 (Interferon regulatory factor 1) induces transcription of Serpinb6 [GEREDB; PMID 10477397]
- Stat5b (Signal transducer and activator of transcription 5B) induces transcription of Serpinb6 [GEREDB; PMID 8636096]
- Transcription factors without a cited paper, each regulates transcription of Serpinb6: Atf7, Esr2, Gm28047, Hmbox1, Klf6, Sox6, Zeb2, Zhx2 [ReMap, DoRothEA confidence D]; Ctcf, E2f4, Egr1, Ets1, Fos, Gata2, Hnf4a, Runx1, Spi1, Stat1, Tal1, Tfap2c, Znf263 [PAZAR, DoRothEA confidence D]; E2f1 [JASPAR, PAZAR, DoRothEA confidence C]; Esr1 [HOCOMOCO, PAZAR, DoRothEA confidence C]; Foxa1 [HOCOMOCO, JASPAR, PAZAR, DoRothEA confidence C]; Nfkb1 [ARACNe-GTEx, ReMap, DoRothEA confidence C]